L-cysteine biosynthesis in Micromonospora rosaria

Class: Amino-acid biosynthesis. Proteins placed by automatic annotation (unreviewed entries).

Sub-pathway: L-cysteine from L-homocysteine and L-serine
Step 1 of 2: cystathionine beta-synthase (EC 4.2.1.22). Genes: AWW66_12520 (A0A136PU32)
  L-homocysteine + L-serine = L,L-cystathionine + H2O [RHEA:10112]
